Pathway: Amino sugar and nucleotide sugar metabolism - Janibacter alittae
KEGG pathway jai00520
Organism: Janibacter alittae (Prokaryotes > Bacteria > Actinomycetota > Janibacter)
The steps and any description are KEGG's general ones. This genome's genes are matched to them by orthology.
Only part of this genome's gene assignments is listed here.
Class: Metabolism > Glycan biosynthesis and metabolism

UDP-MurNAc biosynthesis, Fru-6P => UDP-MurNAc (module M00995, complete in this genome):
Step 1: D-Fructose 6-phosphate => D-Glucosamine 6-phosphate. L-Glutamine + D-Fructose 6-phosphate <=> L-Glutamate + D-Glucosamine 6-phosphate (R00768, EC 2.6.1.16). Catalysed by glutamine---fructose-6-phosphate transaminase (isomerizing): glmS (V1351_12215).
Step 2: D-Glucosamine 6-phosphate <=> alpha-D-Glucosamine 1-phosphate. alpha-D-Glucosamine 1-phosphate <=> D-Glucosamine 6-phosphate (R02060, EC 5.4.2.10). Catalysed by phosphoglucosamine mutase: glmM (V1351_02990).
Step 3: alpha-D-Glucosamine 1-phosphate => N-Acetyl-alpha-D-glucosamine 1-phosphate. Acetyl-CoA + alpha-D-Glucosamine 1-phosphate <=> CoA + N-Acetyl-alpha-D-glucosamine 1-phosphate (R05332, EC 2.3.1.157). Catalysed by bifunctional UDP-N-acetylglucosamine pyrophosphorylase / glucosamine-1-phosphate N-acetyltransferase: glmU (V1351_12405).
Step 4: N-Acetyl-alpha-D-glucosamine 1-phosphate => UDP-N-acetyl-alpha-D-glucosamine. UTP + N-Acetyl-alpha-D-glucosamine 1-phosphate <=> Diphosphate + UDP-N-acetyl-alpha-D-glucosamine (R00416, EC 2.7.7.23). Catalysed by bifunctional UDP-N-acetylglucosamine pyrophosphorylase / glucosamine-1-phosphate N-acetyltransferase: glmU.
Step 5: UDP-N-acetyl-alpha-D-glucosamine => UDP-N-acetyl-3-(1-carboxyvinyl)-D-glucosamine. Phosphoenolpyruvate + UDP-N-acetyl-alpha-D-glucosamine <=> UDP-N-acetyl-3-(1-carboxyvinyl)-D-glucosamine + Orthophosphate (R00660, EC 2.5.1.7). Catalysed by UDP-N-acetylglucosamine 1-carboxyvinyltransferase: V1351_07105.
Step 6: UDP-N-acetyl-3-(1-carboxyvinyl)-D-glucosamine => UDP-N-acetylmuramate. Reaction R03191 or R03192.

UDP-Glc biosynthesis, Glc => UDP-Glc (module M00549, complete in this genome):
Step 1: alpha-D-Glucose => alpha-D-Glucose 6-phosphate. Polyphosphate + alpha-D-Glucose <=> Polyphosphate + alpha-D-Glucose 6-phosphate (R02189, EC 2.7.1.63). Catalysed by polyphosphate glucokinase: V1351_09630.
Step 2: alpha-D-Glucose 6-phosphate <=> D-Glucose 1-phosphate. D-Glucose 1-phosphate <=> alpha-D-Glucose 6-phosphate (R00959, EC 5.4.2.2). Catalysed by phosphoglucomutase: pgm (V1351_14065).
Step 3: D-Glucose 1-phosphate <=> UDP-glucose. Reaction R00289.

GDP-Man biosynthesis, Fru-6P => GDP-Man (module M01000, complete in this genome):
Step 1: D-Fructose 6-phosphate <=> D-Mannose 6-phosphate. D-Mannose 6-phosphate <=> D-Fructose 6-phosphate (R00772, EC 5.3.1.8). Catalysed by mannose-6-phosphate isomerase: V1351_01240.
Step 2: D-Mannose 6-phosphate <=> D-Mannose 1-phosphate (R01818, EC 5.4.2.8). Catalysed by phosphomannomutase: V1351_11760.
Step 3: D-Mannose 1-phosphate <=> GDP-mannose. Reaction R00885.

Further reactions:
- UDP-glucose <=> UDP-alpha-D-galactose (R00291, EC 5.1.3.2). Catalysed by UDP-glucose 4-epimerase: V1351_12555.
- N-Acetyl-D-glucosamine 6-phosphate => D-Glucosamine 6-phosphate. N-Acetyl-D-glucosamine 6-phosphate + H2O <=> D-Glucosamine 6-phosphate + Acetate (R02059, EC 3.5.1.25). Catalysed by N-acetylglucosamine-6-phosphate deacetylase: nagA (V1351_12410).
- D-Glucose 1-phosphate <=> ADP-glucose. ATP + D-Glucose 1-phosphate <=> Diphosphate + ADP-glucose (R00948, EC 2.7.7.27). Catalysed by glucose-1-phosphate adenylyltransferase: glgC (V1351_08420).

Modules complete in this genome:
- UDP-Glc biosynthesis, Glc => UDP-Glc (M00549)
- UDP-GlcNAc biosynthesis, prokaryotes, Fru-6P => UDP-GlcNAc (M00909)
- UDP-MurNAc biosynthesis, Fru-6P => UDP-MurNAc (M00995)
- GDP-Man biosynthesis, Fru-6P => GDP-Man (M01000)
